Protoheme biosynthesis in Candidatus Uabimicrobium amorphum

Class: Porphyrin-containing compound metabolism. Proteins placed by automatic annotation (unreviewed entries).

Sub-pathway: protoheme from protoporphyrin-IX
Step 1 of 1: protoporphyrin ferrochelatase (EC 4.98.1.1); coproporphyrin ferrochelatase (EC 4.99.1.9). Genes: hemH (UABAM_04400, A0A5S9F5X5)
  heme b + 2 H(+) = protoporphyrin IX + Fe(2+) [RHEA:22584]
  Fe-coproporphyrin III + 2 H(+) = coproporphyrin III + Fe(2+) [RHEA:49572]

Not placed at a step:
Member: coproporphyrinogen III oxidase (coproporphyrin-forming) (EC 1.3.3.15). Genes: UABAM_01186 (A0A5S9IJ78)
  coproporphyrinogen III + 3 O2 = coproporphyrin III + 3 H2O2 [RHEA:43436]
